Path2Models BMID000000140792: Aflatoxin biosynthesis
Organism: Drosophila sechellia
1 reaction and 1 gene.
The model assigns no subsystems; reactions are grouped by the KEGG pathway of their KEGG reaction, so a group may be only a fragment of its pathway. Arrows are two-way because the pipeline did not curate directions.

1. Acetyl-CoA:carbon-dioxide ligase (ADP-forming) (MNXR358_i), EC 6.4.1.2
   H(+) + malonyl-CoA(5-) + ADP + phosphate ⇌ acetyl-CoA(4-) + ATP + bicarbonate  (intracellular)
   Genes: ACC [Dsec_GM20735]
   KEGG R00742